# Pyruvate metabolism - Actinomyces capricornis
KEGG pathway acap00620
Organism: Actinomyces capricornis (Prokaryotes > Bacteria > Actinomycetota > Actinomyces)
Genes are placed on KEGG's reference pathway by orthology. The organism may not use every step.
Class: Metabolism > Carbohydrate metabolism

Pyruvate oxidation, pyruvate => acetyl-CoA (module M00307, complete in this genome)
Step 1: Pyruvate + Thiamin diphosphate => 2-(alpha-Hydroxyethyl)thiamine diphosphate. Pyruvate + Thiamin diphosphate <=> 2-(alpha-Hydroxyethyl)thiamine diphosphate + CO2 (R00014, EC 1.2.4.1). Catalysed by pyruvate dehydrogenase E1 component: aceE (MANAM107_25890).
Step 2: 2-(alpha-Hydroxyethyl)thiamine diphosphate + Enzyme N6-(lipoyl)lysine <=> [Dihydrolipoyllysine-residue acetyltransferase] S-acetyldihydrolipoyllysine + Thiamin diphosphate (R03270, EC 1.2.4.1). Catalysed by pyruvate dehydrogenase E1 component: aceE.
Step 3: [Dihydrolipoyllysine-residue acetyltransferase] S-acetyldihydrolipoyllysine <=> Acetyl-CoA + Enzyme N6-(dihydrolipoyl)lysine. Acetyl-CoA + Enzyme N6-(dihydrolipoyl)lysine <=> CoA + [Dihydrolipoyllysine-residue acetyltransferase] S-acetyldihydrolipoyllysine (R02569, EC 2.3.1.12). Catalysed by pyruvate dehydrogenase E2 component (dihydrolipoyllysine-residue acetyltransferase): MANAM107_24640.
* Alternative to steps 1-3: Pyruvate => Acetyl-CoA. Pyruvate + CoA + NAD+ <=> Acetyl-CoA + CO2 + NADH + H+ (R00209, EC 1.2.1.104). Catalysed by pyruvate dehydrogenase E1 component: aceE; dihydrolipoyl dehydrogenase: pdhD (MANAM107_24650); pyruvate dehydrogenase E2 component (dihydrolipoyllysine-residue acetyltransferase): MANAM107_24640.
Step 4: Enzyme N6-(dihydrolipoyl)lysine <=> Enzyme N6-(lipoyl)lysine. Enzyme N6-(dihydrolipoyl)lysine + NAD+ <=> Enzyme N6-(lipoyl)lysine + NADH + H+ (R07618, EC 1.8.1.4). Catalysed by dihydrolipoyl dehydrogenase: pdhD.

Phosphate acetyltransferase-acetate kinase pathway, acetyl-CoA => acetate (module M00579, complete in this genome)
Step 1: Acetyl-CoA <=> Acetyl phosphate. Acetyl-CoA + Orthophosphate <=> CoA + Acetyl phosphate (R00230, EC 2.3.1.8). Catalysed by phosphate acetyltransferase: pta (MANAM107_17330).
Step 2: Acetyl phosphate <=> Acetate. ATP + Acetate <=> ADP + Acetyl phosphate (R00315, EC 2.7.2.1). Catalysed by acetate kinase: ack (MANAM107_17320).

Further reactions
* Pyruvate <=> Phosphoenolpyruvate. ATP + Pyruvate + Orthophosphate <=> AMP + Phosphoenolpyruvate + Diphosphate (R00206, EC 2.7.9.1). Catalysed by pyruvate, orthophosphate dikinase: MANAM107_15410.
* Oxaloacetate <=> (S)-Malate. (S)-Malate + NAD+ <=> Oxaloacetate + NADH + H+ (R00342, EC 1.1.1.37). Catalysed by malate dehydrogenase: mdh (MANAM107_03440).
* Phosphoenolpyruvate => Pyruvate. ATP + Pyruvate <=> ADP + Phosphoenolpyruvate (R00200, EC 2.7.1.40). Catalysed by pyruvate kinase: MANAM107_22900.
* Acetyl phosphate => Acetate. Acetyl phosphate + H2O <=> Acetate + Orthophosphate (R00317, EC 3.6.1.7). Catalysed by acylphosphatase: acyP (MANAM107_18050).
* Acetyl-CoA + Formate <=> Pyruvate. Acetyl-CoA + Formate <=> CoA + Pyruvate (R00212, EC 2.3.1.54). Catalysed by formate C-acetyltransferase: pfl (MANAM107_23140).
* Acetate <=> Acetyl adenylate. ATP + Acetate <=> Diphosphate + Acetyl adenylate (R00316, EC 6.2.1.1). Catalysed by acetyl-CoA synthetase: MANAM107_24420.
* Acetyl adenylate <=> Acetyl-CoA. Acetyl adenylate + CoA <=> AMP + Acetyl-CoA (R00236, EC 6.2.1.1). Catalysed by acetyl-CoA synthetase: MANAM107_24420.
* (S)-Malate <=> Pyruvate. (S)-Malate + NAD+ <=> Pyruvate + CO2 + NADH + H+ (R00214, EC 1.1.1.38). Catalysed by malate dehydrogenase (oxaloacetate-decarboxylating): MANAM107_19020.
* Acetyl-CoA => Malonyl-CoA. ATP + Acetyl-CoA + HCO3- <=> ADP + Orthophosphate + Malonyl-CoA (R00742, EC 6.4.1.2). Catalysed by acetyl-CoA/propionyl-CoA/long-chain acyl-CoA carboxylase, biotin carboxylase, biotin carboxyl carrier protein: jadJ (MANAM107_24160).
* Acetyl-CoA => alpha-Isopropylmalate. alpha-Isopropylmalate + CoA <=> Acetyl-CoA + 3-Methyl-2-oxobutanoic acid + H2O (R01213, EC 2.3.3.13). Catalysed by 2-isopropylmalate synthase: leuA (MANAM107_21730).
* Phosphoenolpyruvate => Pyruvate. Nucleoside triphosphate + Pyruvate <=> NDP + Phosphoenolpyruvate (R02320, EC 2.7.1.40). Catalysed by pyruvate kinase: MANAM107_22900.
* Oxaloacetate <=> Phosphoenolpyruvate. Diphosphate + Oxaloacetate <=> Orthophosphate + Phosphoenolpyruvate + CO2 (R00346, EC 4.1.1.38). Catalysed by phosphoenolpyruvate carboxykinase (diphosphate): MANAM107_10330.
* Oxaloacetate <=> Phosphoenolpyruvate. GTP + Oxaloacetate <=> GDP + Phosphoenolpyruvate + CO2 (R00431, EC 4.1.1.32). Catalysed by phosphoenolpyruvate carboxykinase (GTP): pckG (MANAM107_14620).
* Oxaloacetate <=> Phosphoenolpyruvate. ITP + Oxaloacetate <=> IDP + Phosphoenolpyruvate + CO2 (R00726, EC 4.1.1.32). Catalysed by phosphoenolpyruvate carboxykinase (GTP): pckG.
* (S)-Malate <=> Fumarate. (S)-Malate <=> Fumarate + H2O (R01082, EC 4.2.1.2). Catalysed by fumarate hydratase, class II: fumC (MANAM107_18790).
* (S)-Lactate => Pyruvate. (S)-Lactate + 2 Ferricytochrome c <=> Pyruvate + 2 Ferrocytochrome c + 2 H+ (R00196, EC 1.1.2.3). Catalysed by L-lactate dehydrogenase (cytochrome): MANAM107_15800.
* (S)-Lactate <=> Pyruvate. (S)-Lactate + NAD+ <=> Pyruvate + NADH + H+ (R00703, EC 1.1.1.27). Catalysed by L-lactate dehydrogenase: ldh (MANAM107_20410).
* (R)-S-Lactoylglutathione => (R)-Lactate. (R)-S-Lactoylglutathione + H2O <=> Glutathione + (R)-Lactate (R01736, EC 3.1.2.6). Catalysed by hydroxyacylglutathione hydrolase: MANAM107_23510.
* Methylglyoxal => (R)-Lactate. (R)-Lactate <=> Methylglyoxal + H2O (R09796, EC 4.2.1.130). Catalysed by D-lactate dehydratase / protein deglycase: MANAM107_22150.
* (R)-S-Lactoylglutathione <=> Methylglyoxal. (R)-S-Lactoylglutathione <=> Glutathione + Methylglyoxal (R02530, EC 4.4.1.5). Catalysed by lactoylglutathione lyase: MANAM107_18810.

Compounds on the reference map, across all species
Pyruvate; Acetyl-CoA; Acetate; Oxaloacetate; Succinate; Formate; Thiamin diphosphate; Phosphoenolpyruvate; Malonyl-CoA; Acetaldehyde; Fumarate; (S)-Malate; (S)-Lactate; Acetyl phosphate; (R)-Lactate; Acetoacetyl-CoA; (S)-Lactaldehyde; Ethanol; Methylglyoxal; (R)-Lactaldehyde; (R)-2-Hydroxybutane-1,2,4-tricarboxylate; (R)-2-Ethylmalate; alpha-Isopropylmalate; Acetylenedicarboxylate; (R)-S-Lactoylglutathione; 2-Hydroxyethylenedicarboxylate; 2-(alpha-Hydroxyethyl)thiamine diphosphate; Acetyl adenylate; 2-Propylmalate; Enzyme N6-(lipoyl)lysine; Enzyme N6-(dihydrolipoyl)lysine; [Dihydrolipoyllysine-residue acetyltransferase] S-acetyldihydrolipoyllysine

Modules complete in this genome
* Phosphate acetyltransferase-acetate kinase pathway, acetyl-CoA => acetate (M00579)
* Pyruvate oxidation, pyruvate => acetyl-CoA (M00307)

Related pathways
* Glycolysis / Gluconeogenesis; Citrate cycle (TCA cycle); Fatty acid biosynthesis; Alanine, aspartate and glutamate metabolism; Glycine, serine and threonine metabolism; Valine, leucine and isoleucine biosynthesis; Lysine biosynthesis; Glyoxylate and dicarboxylate metabolism; Propanoate metabolism; Butanoate metabolism; Nicotinate and nicotinamide metabolism
